Protein neddylation in Millerozyma farinosa CBS 7064

Class: Protein modification. Proteins placed by automatic annotation (unreviewed entries).

Other members. Genes: Piso0_001027 (GNLVRS01_PISO0C09286g, G8YS67), Piso0_000206 (GNLVRS01_PISO0B04401g, G8YTD2), Piso0_000206 (GNLVRS01_PISO0A04268g, G8YUT6)
